Glycogen biosynthesis in Thioclava pacifica DSM 10166

Class: Glycan biosynthesis. Proteins placed by automatic annotation (unreviewed entries).

Member: glucose-1-phosphate adenylyltransferase (EC 2.7.7.27). Genes: glgC (TP2_09860, A0A074J5H0)
  alpha-D-glucose 1-phosphate + ATP + H(+) = ADP-alpha-D-glucose + diphosphate [RHEA:12120]
Member: starch synthase (EC 2.4.1.21). Genes: glgA (TP2_10080, A0A074JR17)
  [(1->4)-alpha-D-glucosyl](n) + ADP-alpha-D-glucose = [(1->4)-alpha-D-glucosyl](n+1) + ADP + H(+) [RHEA:18189]
Other members. Genes: glgB (TP2_09855, A0A074J846)
